sjapgem S.japonica carotenoid curated: 10-trans-heptadecenoyl-CoA degradation (MFE-dependent, yeast)
Organism: Saccharina japonica
3 reactions and 7 genes.

- H2O + 2-trans, 4-trans-undecadienoyl-CoA -> (3R)-hydroxy, 4-trans-undecenoyl-CoA in the cytosol. enoyl-CoA hydratase, encoded by (SJ04769) or (SJ03584).
- 4-trans-3-oxo-undecenoyl-CoA + CoA -> 2-trans-nonenoyl-CoA + acetyl-CoA in the cytosol. 3-ketoacyl-CoA thiolase, encoded by (SJ14898) or (SJ21818) or (SJ16470) or (SJ09371) or (SJ21817).
- H2O + 2-trans-nonenoyl-CoA -> (3R)-hydroxy-nonanoyl-CoA in the cytosol. trans--2-enoyl-CoA hydratase 2, encoded by (SJ04769) or (SJ03584).

Genes: SJ04769, SJ03584, SJ14898, SJ21818, SJ16470, SJ09371, SJ21817